Transport, Inner Membrane in Curvibacter delicatus NBRC 14919
Subsystem of EMBL GEMs Curvibacter delicatus NBRC 14919, a genome-scale metabolic model of Curvibacter delicatus NBRC 14919. It holds 122 reactions and 68 genes.
The model file names no subsystems; reactions are grouped by the subsystem or pathway that their identifiers have in BiGG, VMH, KEGG or MetaCyc, so a group may be only a fragment of its pathway.

1. 2-Acyl-sn-glycero-3-phosphatidate (n-C12:0) transporter via facilitated diffusion (periplasm) (2AGPA120tipp)
   2-dodecanoyl-sn-glycerol 3-phosphate [periplasm] => 2-dodecanoyl-sn-glycerol 3-phosphate [cytosol]
   Genes: WP_066709129.1

2. 2-Acyl-sn-glycero-3-phosphatidate (n-C14:0) transporter via facilitated diffusion (periplasm) (2AGPA140tipp)
   2-tetradecanoyl-sn-glycerol 3-phosphate [periplasm] => 2-tetradecanoyl-sn-glycerol 3-phosphate [cytosol]
   Genes: WP_066709129.1

3. 2-Acyl-sn-glycero-3-phosphatidate (n-C14:1) transporter via facilitated diffusion (periplasm) (2AGPA141tipp)
   2-tetradec-7-enoyl-sn-glycerol 3-phosphate [periplasm] => 2-tetradec-7-enoyl-sn-glycerol 3-phosphate [cytosol]
   Genes: WP_066709129.1

4. 2-Acyl-sn-glycero-3-phosphatidate (n-C16:0) transporter via facilitated diffusion (periplasm) (2AGPA160tipp)
   2-hexadecanoyl-sn-glycerol 3-phosphate [periplasm] => 2-hexadecanoyl-sn-glycerol 3-phosphate [cytosol]
   Genes: WP_066709129.1

5. 2-Acyl-sn-glycero-3-phosphatidate (n-C16:1) transporter via facilitated diffusion (periplasm) (2AGPA161tipp)
   2-hexadec-9-enoyl-sn-glycerol 3-phosphate [periplasm] => 2-hexadec-9-enoyl-sn-glycerol 3-phosphate [cytosol]
   Genes: WP_066709129.1

6. 2-Acyl-sn-glycero-3-phosphatidate (n-C18:0) transporter via facilitated diffusion (periplasm) (2AGPA180tipp)
   2-octadecanoyl-sn-glycerol 3-phosphate [periplasm] => 2-octadecanoyl-sn-glycerol 3-phosphate [cytosol]
   Genes: WP_066709129.1

7. 2-Acyl-sn-glycero-3-phosphatidate (n-C18:1) transporter via facilitated diffusion (periplasm) (2AGPA181tipp)
   2-octadec-11-enoyl-sn-glycerol 3-phosphate [periplasm] => 2-octadec-11-enoyl-sn-glycerol 3-phosphate [cytosol]
   Genes: WP_066709129.1

8. 2-Acyl-sn-glycero-3-phosphoethanolamine (n-C12:0) transporter via facilitated diffusion (periplasm) (2AGPE120tipp)
   2-Acyl-sn-glycero-3-phosphoethanolamine (n-C12:0) [periplasm] => 2-Acyl-sn-glycero-3-phosphoethanolamine (n-C12:0) [cytosol]
   Genes: WP_066709129.1

9. 2-Acyl-sn-glycero-3-phosphoethanolamine (n-C14:0) transporter via facilitated diffusion (periplasm) (2AGPE140tipp)
   2-Acyl-sn-glycero-3-phosphoethanolamine (n-C14:0) [periplasm] => 2-Acyl-sn-glycero-3-phosphoethanolamine (n-C14:0) [cytosol]
   Genes: WP_066709129.1

10. 2-Acyl-sn-glycero-3-phosphoethanolamine (n-C14:1) transporter via facilitated diffusion (periplasm) (2AGPE141tipp)
   2-Acyl-sn-glycero-3-phosphoethanolamine (n-C14:1) [periplasm] => 2-Acyl-sn-glycero-3-phosphoethanolamine (n-C14:1) [cytosol]
   Genes: WP_066709129.1

11. 2-Acyl-sn-glycero-3-phosphoethanolamine (n-C16:0) transporter via facilitated diffusion (periplasm) (2AGPE160tipp)
   2-Acyl-sn-glycero-3-phosphoethanolamine (n-C16:0) [periplasm] => 2-Acyl-sn-glycero-3-phosphoethanolamine (n-C16:0) [cytosol]
   Genes: WP_066709129.1

12. 2-Acyl-sn-glycero-3-phosphoethanolamine (n-C16:1) transporter via facilitated diffusion (periplasm) (2AGPE161tipp)
   2-Acyl-sn-glycero-3-phosphoethanolamine (n-C16:1) [periplasm] => 2-Acyl-sn-glycero-3-phosphoethanolamine (n-C16:1) [cytosol]
   Genes: WP_066709129.1

13. 2-Acyl-sn-glycero-3-phosphoethanolamine (n-C18:0) transporter via facilitated diffusion (periplasm) (2AGPE180tipp)
   2-Acyl-sn-glycero-3-phosphoethanolamine (n-C18:0) [periplasm] => 2-Acyl-sn-glycero-3-phosphoethanolamine (n-C18:0) [cytosol]
   Genes: WP_066709129.1

14. 2-Acyl-sn-glycero-3-phosphoethanolamine (n-C18:1) transporter via facilitated diffusion (periplasm) (2AGPE181tipp)
   2-Acyl-sn-glycero-3-phosphoethanolamine (n-C18:1) [periplasm] => 2-Acyl-sn-glycero-3-phosphoethanolamine (n-C18:1) [cytosol]
   Genes: WP_066709129.1

15. 2-Acyl-sn-glycero-3-phosphoglycerol (n-C12:0) transporter via facilitated diffusion (periplasm) (2AGPG120tipp)
   2-Acyl-sn-glycero-3-phosphoglycerol (n-C12:0) [periplasm] => 2-Acyl-sn-glycero-3-phosphoglycerol (n-C12:0) [cytosol]
   Genes: WP_066709129.1

16. 2-Acyl-sn-glycero-3-phosphoglycerol (n-C14:0) transporter via facilitated diffusion (periplasm) (2AGPG140tipp)
   2-Acyl-sn-glycero-3-phosphoglycerol (n-C14:0) [periplasm] => 2-Acyl-sn-glycero-3-phosphoglycerol (n-C14:0) [cytosol]
   Genes: WP_066709129.1

17. 2-Acyl-sn-glycero-3-phosphoglycerol (n-C14:1) transporter via facilitated diffusion (periplasm) (2AGPG141tipp)
   2-Acyl-sn-glycero-3-phosphoglycerol (n-C14:1) [periplasm] => 2-Acyl-sn-glycero-3-phosphoglycerol (n-C14:1) [cytosol]
   Genes: WP_066709129.1

18. 2-Acyl-sn-glycero-3-phosphoglycerol (n-C16:0) transporter via facilitated diffusion (periplasm) (2AGPG160tipp)
   2-Acyl-sn-glycero-3-phosphoglycerol (n-C16:0) [periplasm] => 2-Acyl-sn-glycero-3-phosphoglycerol (n-C16:0) [cytosol]
   Genes: WP_066709129.1

19. 2-Acyl-sn-glycero-3-phosphoglycerol (n-C16:1) transporter via facilitated diffusion (periplasm) (2AGPG161tipp)
   2-Acyl-sn-glycero-3-phosphoglycerol (n-C16:1) [periplasm] => 2-Acyl-sn-glycero-3-phosphoglycerol (n-C16:1) [cytosol]
   Genes: WP_066709129.1

20. 2-Acyl-sn-glycero-3-phosphoglycerol (n-C18:0) transporter via facilitated diffusion (periplasm) (2AGPG180tipp)
   2-Acyl-sn-glycero-3-phosphoglycerol (n-C18:0) [periplasm] => 2-Acyl-sn-glycero-3-phosphoglycerol (n-C18:0) [cytosol]
   Genes: WP_066709129.1

21. 2-Acyl-sn-glycero-3-phosphoglycerol (n-C18:1) transporter via facilitated diffusion (periplasm) (2AGPG181tipp)
   2-Acyl-sn-glycero-3-phosphoglycerol (n-C18:1) [periplasm] => 2-Acyl-sn-glycero-3-phosphoglycerol (n-C18:1) [cytosol]
   Genes: WP_066709129.1

22. 2DHGLCNkt tpp (2DHGLCNkt_tpp)
   H+ [periplasm] + 2-Dehydro-D-gluconate [periplasm] => H+ [cytosol] + 2-Dehydro-D-gluconate [cytosol]

23. 3,4DHBZ1t LPAREN pp RPAREN (3_4DHBZ1t_pp)
   H+ [periplasm] + 3,4-Dihydroxybenzoate [periplasm] <=> H+ [cytosol] + 3,4-Dihydroxybenzoate [cytosol]
   Genes: WP_066708989.1

24. DHCINM transport via diffusion   periplasm (34DHCINMtpp)
   3,4-Dihydroxy-trans-cinnamate [periplasm] <=> 3,4-Dihydroxy-trans-cinnamate [cytosol]

25. 4 hydroxyphenylacetate transport in via proton symport periplasm (4HOXPACt2pp)
   H+ [periplasm] + 4-Hydroxyphenylacetate [periplasm] => H+ [cytosol] + 4-Hydroxyphenylacetate [cytosol]
   Genes: WP_066706239.1

26. Adenine transport via proton symport (reversible) (periplasm) (ADEt2rpp)
   Adenine [periplasm] + H+ [periplasm] <=> Adenine [cytosol] + H+ [cytosol]
   Genes: WP_066708129.1

27. L-arginine transport via ABC system (periplasm) (ARGabcpp), EC 3.6.3.21
   ATP [cytosol] + H2O [cytosol] + L-Arginine [periplasm] => ADP [cytosol] + L-Arginine [cytosol] + H+ [cytosol] + Phosphate [cytosol]
   Genes: WP_066703662.1 and WP_066703665.1 and WP_066703668.1 and WP_084382670.1

28. Arsenite transporter via sodium antiport (periplasm) (ASO3t4pp)
   Arsenite [cytosol] + Sodium [periplasm] => Sodium [cytosol] + Arsenite [periplasm]
   Genes: WP_066705935.1

29. L-aspartate transport via ABC system (periplasm) (ASPabcpp), EC 3.6.3.21
   ATP [cytosol] + H2O [cytosol] + L-Aspartate [periplasm] => ADP [cytosol] + L-Aspartate [cytosol] + H+ [cytosol] + Phosphate [cytosol]
   Genes: (WP_066703662.1 and WP_066703665.1 and WP_066703668.1 and WP_084382670.1) or (WP_066708656.1 and WP_066708659.1 and WP_066708661.1 and WP_066708664.1)

30. Conyferyl alcohol transport via diffusion   periplasm (CONFRLtpp)
   Coniferol [periplasm] <=> Coniferol [cytosol]

31. L-carnitine outward transport (H+ antiport) (CRNt2rpp)
   L-Carnitine [periplasm] + H+ [periplasm] <=> L-Carnitine [cytosol] + H+ [cytosol]
   Genes: WP_066704254.1

32. L-cysteine export via facilitated transport (CYStpp)
   L-Cysteine [cytosol] => L-Cysteine [periplasm]
   Genes: WP_066704848.1 or WP_066709911.1

33. D-alanine transport in via proton symport (periplasm) (DALAt2pp)
   D-Alanine [periplasm] + H+ [periplasm] => D-Alanine [cytosol] + H+ [cytosol]

34. D-lactate transport via proton symport (periplasm) (D_LACt2pp)
   H+ [periplasm] + D-Lactate [periplasm] <=> H+ [cytosol] + D-Lactate [cytosol]
   Genes: WP_066706890.1

35. Iron (III) transport via ABC system (GTP) (periplasm) (FE3Gabcpp)
   GTP [cytosol] + H2O [cytosol] + Fe3+ [periplasm] => Fe3+ [cytosol] + GDP [cytosol] + H+ [cytosol] + Phosphate [cytosol]
   Genes: WP_066705530.1

36. Formamide transport (FOAMtrpp)
   Formamide [cytosol] <=> Formamide [periplasm]

37. Sn-glycerol-3-phosphocholine transport via ABC system (periplasm) (G3PCabcpp)
   ATP [cytosol] + H2O [cytosol] + Sn-Glycero-3-phosphocholine [periplasm] => ADP [cytosol] + Sn-Glycero-3-phosphocholine [cytosol] + H+ [cytosol] + Phosphate [cytosol]
   Genes: (WP_066702261.1 and WP_066702263.1 and WP_066702265.1 and WP_066702268.1) or (WP_066702263.1 and WP_066702265.1 and WP_066702268.1 and WP_066705201.1)

38. Sn-glycerol-3-phosphoethanolamine transport via ABC system (periplasm) (G3PEabcpp)
   ATP [cytosol] + H2O [cytosol] + Sn-Glycero-3-phosphoethanolamine [periplasm] => ADP [cytosol] + Sn-Glycero-3-phosphoethanolamine [cytosol] + H+ [cytosol] + Phosphate [cytosol]
   Genes: (WP_066702261.1 and WP_066702263.1 and WP_066702265.1 and WP_066702268.1) or (WP_066702263.1 and WP_066702265.1 and WP_066702268.1 and WP_066705201.1)

39. Sn-glycerol-3-phosphoglycerol transport via ABC system (periplasm) (G3PGabcpp)
   ATP [cytosol] + H2O [cytosol] + Glycerophosphoglycerol [periplasm] => ADP [cytosol] + Glycerophosphoglycerol [cytosol] + H+ [cytosol] + Phosphate [cytosol]
   Genes: (WP_066702261.1 and WP_066702263.1 and WP_066702265.1 and WP_066702268.1) or (WP_066702263.1 and WP_066702265.1 and WP_066702268.1 and WP_066705201.1)

40. Sn-glycerol-3-phosphoethanolamine transport via ABC system (periplasm) (G3PIabcpp)
   ATP [cytosol] + H2O [cytosol] + Sn-Glycero-3-phospho-1-inositol [periplasm] => ADP [cytosol] + Sn-Glycero-3-phospho-1-inositol [cytosol] + H+ [cytosol] + Phosphate [cytosol]
   Genes: (WP_066702261.1 and WP_066702263.1 and WP_066702265.1 and WP_066702268.1) or (WP_066702263.1 and WP_066702265.1 and WP_066702268.1 and WP_066705201.1)

41. Sn-glycerol-3-phosphoserine transport via ABC system (periplasm) (G3PSabcpp)
   ATP [cytosol] + H2O [cytosol] + Glycerophosphoserine [periplasm] => ADP [cytosol] + Glycerophosphoserine [cytosol] + H+ [cytosol] + Phosphate [cytosol]
   Genes: (WP_066702261.1 and WP_066702263.1 and WP_066702265.1 and WP_066702268.1) or (WP_066702263.1 and WP_066702265.1 and WP_066702268.1 and WP_066705201.1)

42. D-gluconate transport via proton symport, reversible (periplasm) (GLCNt2rpp)
   D-Gluconate [periplasm] + H+ [periplasm] <=> D-Gluconate [cytosol] + H+ [cytosol]

43. L-glutamate transport via ABC system (periplasm) (GLUabcpp), EC 3.6.3.21
   ATP [cytosol] + H2O [cytosol] + L-Glutamate [periplasm] => ADP [cytosol] + L-Glutamate [cytosol] + H+ [cytosol] + Phosphate [cytosol]
   Genes: (WP_066703662.1 and WP_066703665.1 and WP_066703668.1 and WP_084382670.1) or (WP_066708656.1 and WP_066708659.1 and WP_066708661.1 and WP_066708664.1)

44. Sn-Glycerol 2-phosphate transport via ABC system (periplasm) (GLYC2Pabcpp)
   ATP [cytosol] + H2O [cytosol] + Glycerol 2-phosphate [periplasm] => ADP [cytosol] + Glycerol 2-phosphate [cytosol] + H+ [cytosol] + Phosphate [cytosol]
   Genes: (WP_066702261.1 and WP_066702263.1 and WP_066702265.1 and WP_066702268.1) or (WP_066702263.1 and WP_066702265.1 and WP_066702268.1 and WP_066705201.1)

45. Sn-Glycerol 3-phosphate transport via ABC system (periplasm) (GLYC3Pabcpp), EC 3.6.3.20
   ATP [cytosol] + H2O [cytosol] + Glycerol 3-phosphate [periplasm] => ADP [cytosol] + Glycerol 3-phosphate [cytosol] + H+ [cytosol] + Phosphate [cytosol]
   Genes: (WP_066702261.1 and WP_066702263.1 and WP_066702265.1 and WP_066702268.1) or (WP_066702263.1 and WP_066702265.1 and WP_066702268.1 and WP_066705201.1)

46. Glycolate transport via proton symport, reversible (periplasm) (GLYCLTt2rpp)
   Glycolate [periplasm] + H+ [periplasm] <=> Glycolate [cytosol] + H+ [cytosol]
   Genes: WP_066706890.1

47. Glycerol transport via channel (periplasm) (GLYCtpp)
   Glycerol [cytosol] <=> Glycerol [periplasm]
   Genes: none (spontaneous)

48. H2O transport via diffusion (periplasm) (H2Otpp)
   H2O [periplasm] <=> H2O [cytosol]
   Genes: none (spontaneous)

49. Hexanoate transport via proton symport, reversible (periplasm) (HEXt2rpp)
   H+ [periplasm] + Hexanoate (n-C6:0) [periplasm] <=> H+ [cytosol] + Hexanoate (n-C6:0) [cytosol]

50. 3-(3-hydroxyphenyl)propionate transport via proton symport, reversible (periplasm) (HPPPNt2rpp)
   3-(3-hydroxy-phenyl)propionate [periplasm] + H+ [periplasm] <=> 3-(3-hydroxy-phenyl)propionate [cytosol] + H+ [cytosol]
   Genes: WP_066710011.1

51. L-isoleucine transport via ABC system (periplasm) (ILEabcpp)
   ATP [cytosol] + H2O [cytosol] + L-Isoleucine [periplasm] => ADP [cytosol] + H+ [cytosol] + L-Isoleucine [cytosol] + Phosphate [cytosol]
   Genes: (WP_066703662.1 and WP_066703665.1 and WP_066703668.1 and WP_084382670.1) or (WP_066702546.1 and WP_066702557.1 and WP_066702850.1 and WP_066704698.1 and WP_066707277.1) or (WP_066702557.1 and WP_066702850.1 and WP_066704694.1 and WP_066704698.1 and WP_066709393.1) or (WP_066703936.1 and WP_066704694.1 and WP_066704696.1 and WP_066705783.1 and WP_066709393.1) or (WP_066704694.1 and WP_066704696.1 and WP_066704698.1 and WP_066704700.1 and WP_066709393.1)

52. KDO(2)-lipid IV A transport via ABC system (periplasm) (K2L4Aabcpp)
   ATP [cytosol] + H2O [cytosol] + KDO(2)-lipid IV(A) [cytosol] => ADP [cytosol] + H+ [cytosol] + Phosphate [cytosol] + KDO(2)-lipid IV(A) [periplasm]
   Genes: WP_066707619.1 or WP_084382617.1

53. L-leucine transport via ABC system (periplasm) (LEUabcpp)
   ATP [cytosol] + H2O [cytosol] + L-Leucine [periplasm] => ADP [cytosol] + H+ [cytosol] + L-Leucine [cytosol] + Phosphate [cytosol]
   Genes: (WP_066702557.1 and WP_066702850.1 and WP_066704694.1 and WP_066704698.1) or (WP_066703662.1 and WP_066703665.1 and WP_066703668.1 and WP_084382670.1) or (WP_066702546.1 and WP_066702557.1 and WP_066702850.1 and WP_066704698.1 and WP_066707277.1) or (WP_066702557.1 and WP_066702850.1 and WP_066704694.1 and WP_066704698.1 and WP_066709393.1) or (WP_066702850.1 and WP_066704694.1 and WP_066704698.1 and WP_066709393.1 and WP_066710437.1) or (WP_066703936.1 and WP_066704694.1 and WP_066704696.1 and WP_066705783.1 and WP_066709393.1) or (WP_066703936.1 and WP_066704694.1 and WP_066704698.1 and WP_066707008.1 and WP_066709393.1) or (WP_066703936.1 and WP_066704694.1 and WP_066704698.1 and WP_066709393.1 and WP_066710437.1) or (WP_066704694.1 and WP_066704696.1 and WP_066704698.1 and WP_066704700.1 and WP_066709393.1)

54. L-lactate reversible transport via proton symport (periplasm) (L_LACt2rpp)
   H+ [periplasm] + L-Lactate [periplasm] <=> H+ [cytosol] + L-Lactate [cytosol]
   Genes: WP_066706890.1

55. Nitrate transport via ABC system (periplasm) (NO3abcpp), EC 3.6.3.26
   ATP [cytosol] + H2O [cytosol] + Nitrate [periplasm] => ADP [cytosol] + H+ [cytosol] + Nitrate [cytosol] + Phosphate [cytosol]
   Genes: WP_066704826.1 and WP_066704828.1

56. Nitrate transport in via proton symport (periplasm) (NO3t2pp)
   H+ [periplasm] + Nitrate [periplasm] => H+ [cytosol] + Nitrate [cytosol]
   Genes: WP_066703888.1

57. Phosphatidate transport via ABC system (n-C12:0, periplasm) (PA120abcpp)
   ATP [cytosol] + H2O [cytosol] + 1,2-didodecanoyl-sn-glycerol 3-phosphate [cytosol] => ADP [cytosol] + H+ [cytosol] + Phosphate [cytosol] + 1,2-didodecanoyl-sn-glycerol 3-phosphate [periplasm]
   Genes: WP_066707619.1 or WP_084382617.1

58. Phosphatidate transport via ABC system (n-C14:0, periplasm) (PA140abcpp)
   ATP [cytosol] + H2O [cytosol] + 1,2-ditetradecanoyl-sn-glycerol 3-phosphate [cytosol] => ADP [cytosol] + H+ [cytosol] + Phosphate [cytosol] + 1,2-ditetradecanoyl-sn-glycerol 3-phosphate [periplasm]
   Genes: WP_066707619.1 or WP_084382617.1

59. Phosphatidate transport via ABC system (n-C14:1, periplasm) (PA141abcpp)
   ATP [cytosol] + H2O [cytosol] + 1,2-ditetradec-7-enoyl-sn-glycerol 3-phosphate [cytosol] => ADP [cytosol] + H+ [cytosol] + Phosphate [cytosol] + 1,2-ditetradec-7-enoyl-sn-glycerol 3-phosphate [periplasm]
   Genes: WP_066707619.1 or WP_084382617.1

60. Phosphatidate transport via ABC system (n-C16:0, periplasm) (PA160abcpp)
   ATP [cytosol] + H2O [cytosol] + 1,2-dihexadecanoyl-sn-glycerol 3-phosphate [cytosol] => ADP [cytosol] + H+ [cytosol] + Phosphate [cytosol] + 1,2-dihexadecanoyl-sn-glycerol 3-phosphate [periplasm]
   Genes: WP_066707619.1 or WP_084382617.1

61. Phosphatidate transport via ABC system (n-C16:1, periplasm) (PA161abcpp)
   ATP [cytosol] + H2O [cytosol] + 1,2-dihexadec-9-enoyl-sn-glycerol 3-phosphate [cytosol] => ADP [cytosol] + H+ [cytosol] + Phosphate [cytosol] + 1,2-dihexadec-9-enoyl-sn-glycerol 3-phosphate [periplasm]
   Genes: WP_066707619.1 or WP_084382617.1

62. Phosphatidate transport via ABC system (n-C18:0, periplasm) (PA180abcpp)
   ATP [cytosol] + H2O [cytosol] + 1,2-dioctadecanoyl-sn-glycerol 3-phosphate [cytosol] => ADP [cytosol] + H+ [cytosol] + Phosphate [cytosol] + 1,2-dioctadecanoyl-sn-glycerol 3-phosphate [periplasm]
   Genes: WP_066707619.1 or WP_084382617.1

63. Phosphatidate transport via ABC system (n-C18:1, periplasm) (PA181abcpp)
   ATP [cytosol] + H2O [cytosol] + 1,2-dioctadec-11-enoyl-sn-glycerol 3-phosphate [cytosol] => ADP [cytosol] + H+ [cytosol] + Phosphate [cytosol] + 1,2-dioctadec-11-enoyl-sn-glycerol 3-phosphate [periplasm]
   Genes: WP_066707619.1 or WP_084382617.1

64. Phosphatidylethanolamine transport via ABC system (n-C12:0, periplasm) (PE120abcpp)
   ATP [cytosol] + H2O [cytosol] + Phosphatidylethanolamine (didodecanoyl, n-C12:0) [cytosol] => ADP [cytosol] + H+ [cytosol] + Phosphate [cytosol] + Phosphatidylethanolamine (didodecanoyl, n-C12:0) [periplasm]
   Genes: WP_066707619.1 or WP_084382617.1

65. Phosphatidylethanolamine transport via ABC system (n-C14:0, periplasm) (PE140abcpp)
   ATP [cytosol] + H2O [cytosol] + Phosphatidylethanolamine (ditetradecanoyl, n-C14:0) [cytosol] => ADP [cytosol] + H+ [cytosol] + Phosphate [cytosol] + Phosphatidylethanolamine (ditetradecanoyl, n-C14:0) [periplasm]
   Genes: WP_066707619.1 or WP_084382617.1

66. Phosphatidylethanolamine transport via ABC system (n-C14:1, periplasm) (PE141abcpp)
   ATP [cytosol] + H2O [cytosol] + Phosphatidylethanolamine (ditetradec-7-enoyl, n-C14:1) [cytosol] => ADP [cytosol] + H+ [cytosol] + Phosphate [cytosol] + Phosphatidylethanolamine (ditetradec-7-enoyl, n-C14:1) [periplasm]
   Genes: WP_066707619.1 or WP_084382617.1

67. Phosphatidylethanolamine transport via ABC system (n-C16:0, periplasm) (PE160abcpp)
   ATP [cytosol] + H2O [cytosol] + Phosphatidylethanolamine (dihexadecanoyl, n-C16:0) [cytosol] => ADP [cytosol] + H+ [cytosol] + Phosphate [cytosol] + Phosphatidylethanolamine (dihexadecanoyl, n-C16:0) [periplasm]
   Genes: WP_066707619.1 or WP_084382617.1

68. Phosphatidylethanolamine transport via ABC system (n-C16:1, periplasm) (PE161abcpp)
   ATP [cytosol] + H2O [cytosol] + Phosphatidylethanolamine (dihexadec-9enoyl, n-C16:1) [cytosol] => ADP [cytosol] + H+ [cytosol] + Phosphate [cytosol] + Phosphatidylethanolamine (dihexadec-9enoyl, n-C16:1) [periplasm]
   Genes: WP_066707619.1 or WP_084382617.1

69. Phosphatidylethanolamine transport via ABC system (n-C18:0, periplasm) (PE180abcpp)
   ATP [cytosol] + H2O [cytosol] + Phosphatidylethanolamine (dioctadecanoyl, n-C18:0) [cytosol] => ADP [cytosol] + H+ [cytosol] + Phosphate [cytosol] + Phosphatidylethanolamine (dioctadecanoyl, n-C18:0) [periplasm]
   Genes: WP_066707619.1 or WP_084382617.1

70. Phosphatidylethanolamine transport via ABC system (n-C18:1, periplasm) (PE181abcpp)
   ATP [cytosol] + H2O [cytosol] + Phosphatidylethanolamine (dioctadec-11-enoyl, n-C18:1) [cytosol] => ADP [cytosol] + H+ [cytosol] + Phosphate [cytosol] + Phosphatidylethanolamine (dioctadec-11-enoyl, n-C18:1) [periplasm]
   Genes: WP_066707619.1 or WP_084382617.1

71. Phosphatidylglycerol transport via ABC system (n-C12:0, periplasm) (PG120abcpp)
   ATP [cytosol] + H2O [cytosol] + Phosphatidylglycerol (didodecanoyl, n-C12:0) [cytosol] => ADP [cytosol] + H+ [cytosol] + Phosphate [cytosol] + Phosphatidylglycerol (didodecanoyl, n-C12:0) [periplasm]
   Genes: WP_066707619.1 or WP_084382617.1

72. Phosphatidylglycerol transport via ABC system (n-C14:0, periplasm) (PG140abcpp)
   ATP [cytosol] + H2O [cytosol] + Phosphatidylglycerol (ditetradecanoyl, n-C14:0) [cytosol] => ADP [cytosol] + H+ [cytosol] + Phosphate [cytosol] + Phosphatidylglycerol (ditetradecanoyl, n-C14:0) [periplasm]
   Genes: WP_066707619.1 or WP_084382617.1

73. Phosphatidylglycerol transport via ABC system (n-C14:1, periplasm) (PG141abcpp)
   ATP [cytosol] + H2O [cytosol] + Phosphatidylglycerol (ditetradec-7-enoyl, n-C14:1) [cytosol] => ADP [cytosol] + H+ [cytosol] + Phosphate [cytosol] + Phosphatidylglycerol (ditetradec-7-enoyl, n-C14:1) [periplasm]
   Genes: WP_066707619.1 or WP_084382617.1

74. Phosphatidylglycerol transport via ABC system (n-C16:0, periplasm) (PG160abcpp)
   ATP [cytosol] + H2O [cytosol] + Phosphatidylglycerol (dihexadecanoyl, n-C16:0) [cytosol] => ADP [cytosol] + H+ [cytosol] + Phosphate [cytosol] + Phosphatidylglycerol (dihexadecanoyl, n-C16:0) [periplasm]
   Genes: WP_066707619.1 or WP_084382617.1

75. Phosphatidylglycerol transport via ABC system (n-C16:1, periplasm) (PG161abcpp)
   ATP [cytosol] + H2O [cytosol] + Phosphatidylglycerol (dihexadec-9-enoyl, n-C16:1) [cytosol] => ADP [cytosol] + H+ [cytosol] + Phosphate [cytosol] + Phosphatidylglycerol (dihexadec-9-enoyl, n-C16:1) [periplasm]
   Genes: WP_066707619.1 or WP_084382617.1

76. Phosphatidylglycerol transport via ABC system (n-C18:0, periplasm) (PG180abcpp)
   ATP [cytosol] + H2O [cytosol] + Phosphatidylglycerol (dioctadecanoyl, n-C18:0) [cytosol] => ADP [cytosol] + H+ [cytosol] + Phosphate [cytosol] + Phosphatidylglycerol (dioctadecanoyl, n-C18:0) [periplasm]
   Genes: WP_066707619.1 or WP_084382617.1

77. Phosphatidylglycerol transport via ABC system (n-C18:1, periplasm) (PG181abcpp)
   ATP [cytosol] + H2O [cytosol] + Phosphatidylglycerol (dioctadec-11-enoyl, n-C18:1) [cytosol] => ADP [cytosol] + H+ [cytosol] + Phosphate [cytosol] + Phosphatidylglycerol (dioctadec-11-enoyl, n-C18:1) [periplasm]
   Genes: WP_066707619.1 or WP_084382617.1

78. Phosphatidylglycerophosphate transport via ABC system (n-C12:0, periplasm) (PGP120abcpp)
   ATP [cytosol] + H2O [cytosol] + Phosphatidylglycerophosphate (didodecanoyl, n-C12:0) [cytosol] => ADP [cytosol] + H+ [cytosol] + Phosphate [cytosol] + Phosphatidylglycerophosphate (didodecanoyl, n-C12:0) [periplasm]
   Genes: WP_066707619.1 or WP_084382617.1

79. Phosphatidylglycerophosphate transport via ABC system (n-C14:0, periplasm) (PGP140abcpp)
   ATP [cytosol] + H2O [cytosol] + Phosphatidylglycerophosphate (ditetradecanoyl, n-C14:0) [cytosol] => ADP [cytosol] + H+ [cytosol] + Phosphate [cytosol] + Phosphatidylglycerophosphate (ditetradecanoyl, n-C14:0) [periplasm]
   Genes: WP_066707619.1 or WP_084382617.1

80. Phosphatidylglycerophosphate transport via ABC system (n-C14:1, periplasm) (PGP141abcpp)
   ATP [cytosol] + H2O [cytosol] + Phosphatidylglycerophosphate (ditetradec-7-enoyl, n-C14:1) [cytosol] => ADP [cytosol] + H+ [cytosol] + Phosphate [cytosol] + Phosphatidylglycerophosphate (ditetradec-7-enoyl, n-C14:1) [periplasm]
   Genes: WP_066707619.1 or WP_084382617.1

81. Phosphatidylglycerophosphate transport via ABC system (n-C16:0, periplasm) (PGP160abcpp)
   ATP [cytosol] + H2O [cytosol] + Phosphatidylglycerophosphate (dihexadecanoyl, n-C16:0) [cytosol] => ADP [cytosol] + H+ [cytosol] + Phosphate [cytosol] + Phosphatidylglycerophosphate (dihexadecanoyl, n-C16:0) [periplasm]
   Genes: WP_066707619.1 or WP_084382617.1

82. Phosphatidylglycerophosphate transport via ABC system (n-C16:1, periplasm) (PGP161abcpp)
   ATP [cytosol] + H2O [cytosol] + Phosphatidylglycerophosphate (dihexadec-9-enoyl, n-C16:1) [cytosol] => ADP [cytosol] + H+ [cytosol] + Phosphate [cytosol] + Phosphatidylglycerophosphate (dihexadec-9-enoyl, n-C16:1) [periplasm]
   Genes: WP_066707619.1 or WP_084382617.1

83. Phosphatidylglycerophosphate transport via ABC system (n-C18:0, periplasm) (PGP180abcpp)
   ATP [cytosol] + H2O [cytosol] + Phosphatidylglycerophosphate (dioctadecanoyl, n-C18:0) [cytosol] => ADP [cytosol] + H+ [cytosol] + Phosphate [cytosol] + Phosphatidylglycerophosphate (dioctadecanoyl, n-C18:0) [periplasm]
   Genes: WP_066707619.1 or WP_084382617.1

84. Phosphatidylglycerophosphate transport via ABC system (n-C18:1, periplasm) (PGP181abcpp)
   ATP [cytosol] + H2O [cytosol] + Phosphatidylglycerophosphate (dioctadec-11-enoyl, n-C18:1) [cytosol] => ADP [cytosol] + H+ [cytosol] + Phosphate [cytosol] + Phosphatidylglycerophosphate (dioctadec-11-enoyl, n-C18:1) [periplasm]
   Genes: WP_066707619.1 or WP_084382617.1

85. Inorganic diphosphatase (one proton translocation) (periplasm) (PPA_1pp), EC 3.6.1.1
   H2O [cytosol] + Diphosphate [cytosol] => 2 Phosphate [cytosol] + H+ [periplasm]
   Genes: WP_066710846.1

86. 3-phenylpropionate transport via proton symport, reversible (periplasm) (PPPNt2rpp)
   H+ [periplasm] + Phenylpropanoate [periplasm] <=> H+ [cytosol] + Phenylpropanoate [cytosol]
   Genes: WP_066703151.1

87. L-proline transport via ABC system (periplasm) (PROabcpp)
   ATP [cytosol] + H2O [cytosol] + L-Proline [periplasm] => ADP [cytosol] + H+ [cytosol] + Phosphate [cytosol] + L-Proline [cytosol]
   Genes: WP_066703662.1 and WP_066703665.1 and WP_066703668.1 and WP_084382670.1

88. L-proline reversible transport via proton symport (periplasm) (PROt2rpp)
   H+ [periplasm] + L-Proline [periplasm] <=> H+ [cytosol] + L-Proline [cytosol]
   Genes: WP_066704254.1

89. L-Prolinylglycine (Pro-Gly) transport via ABC system (periplasm) (PROGLYabcpp)
   ATP [cytosol] + H2O [cytosol] + L-Prolinylglycine [periplasm] => ADP [cytosol] + H+ [cytosol] + Phosphate [cytosol] + L-Prolinylglycine [cytosol]

90. Sulfite transport via ABC system (periplasm) (SO3abcpp)
   ATP [cytosol] + H2O [cytosol] + Sulfite [periplasm] => ADP [cytosol] + H+ [cytosol] + Phosphate [cytosol] + Sulfite [cytosol]
   Genes: WP_066709686.1 and WP_066709689.1 and WP_066709752.1 and WP_066710514.1

91. T4HCINNM transport via diffusion  periplasm (T4HCINNMtpp)
   Trans 4 Hydroxycinnamate [periplasm] <=> Trans 4 Hydroxycinnamate [cytosol]

92. D Tartrate facilitated transport periplasm (TARTRDtpp)
   D-tartrate [periplasm] <=> D-tartrate [cytosol]

93. Uracil transport in via proton symport (periplasm) (URAt2pp)
   H+ [periplasm] + Uracil [periplasm] => H+ [cytosol] + Uracil [cytosol]
   Genes: WP_066710416.1

94. Urea transport via facilitate diffusion (periplasm) (UREAtpp)
   Urea [periplasm] <=> Urea [cytosol]

95. L-valine transport via ABC system (periplasm) (VALabcpp)
   ATP [cytosol] + H2O [cytosol] + L-Valine [periplasm] => ADP [cytosol] + H+ [cytosol] + Phosphate [cytosol] + L-Valine [cytosol]
   Genes: (WP_066703662.1 and WP_066703665.1 and WP_066703668.1 and WP_084382670.1) or (WP_066702546.1 and WP_066702557.1 and WP_066702850.1 and WP_066704698.1 and WP_066707277.1) or (WP_066702557.1 and WP_066702850.1 and WP_066704694.1 and WP_066704698.1 and WP_066709393.1) or (WP_066703936.1 and WP_066704694.1 and WP_066704696.1 and WP_066705783.1 and WP_066709393.1) or (WP_066704694.1 and WP_066704696.1 and WP_066704698.1 and WP_066704700.1 and WP_066709393.1)

96. L-arabinose transport via proton symport (periplasm) (ARBt2rpp)
   L-Arabinose [periplasm] + H+ [periplasm] <=> L-Arabinose [cytosol] + H+ [cytosol]
   Genes: WP_066705152.1 or WP_066708989.1

97. L-arabinose transport via proton antiport (periplasm) (ARBt3ipp)
   L-Arabinose [cytosol] + H+ [periplasm] => H+ [cytosol] + L-Arabinose [periplasm]
   Genes: WP_066707984.1

98. Arsenate reversible transport via symport (periplasm) (ASO4rt2rpp)
   H+ [periplasm] + Arsenate [periplasm] <=> Arsenate [cytosol] + H+ [cytosol]
   Genes: WP_066705593.1

99. Arsenate transporter via sodium antiport (periplasm) (ASO4t4pp)
   Arsenate [cytosol] + Sodium [periplasm] => Sodium [cytosol] + Arsenate [periplasm]
   Genes: WP_066705935.1

100. Cadmium (Cd+2) transport out via proton antiport (periplasm) (CD2t4pp)
   Cadmium [cytosol] + H+ [periplasm] + Potassium [periplasm] => H+ [cytosol] + Potassium [cytosol] + Cadmium [periplasm]
   Genes: (WP_066705075.1 and WP_066705637.1 and WP_066709557.1 and WP_066709559.1) or (WP_066705075.1 and WP_066710658.1 and WP_066710660.1 and WP_066710662.1)

101. Ammonium transport out via K+ antiport (periplasm) (NH4t4pp)
   Potassium [cytosol] + Ammonium [periplasm] => Ammonium [cytosol] + Potassium [periplasm]
   Genes: WP_066705437.1

102. Cobalt transport out via proton antiporter (periplasm) (COBALTt4pp)
   Co2+ [cytosol] + H+ [periplasm] + Potassium [periplasm] => H+ [cytosol] + Potassium [cytosol] + Co2+ [periplasm]
   Genes: (WP_066705075.1 and WP_066705637.1 and WP_066709557.1 and WP_066709559.1) or (WP_066705075.1 and WP_066710658.1 and WP_066710660.1 and WP_066710662.1)

103. Iron(II) transport out via antiport (periplasm) (FE2t4pp)
   Fe2+ [cytosol] + H+ [periplasm] + Potassium [periplasm] => H+ [cytosol] + Potassium [cytosol] + Fe2+ [periplasm]
   Genes: (WP_066705075.1 and WP_066705637.1 and WP_066709557.1 and WP_066709559.1) or (WP_066705075.1 and WP_066710658.1 and WP_066710660.1 and WP_066710662.1)

104. Iron (II) transport via ABC system (GTP) (periplasm) (FE2Gabcpp)
   GTP [cytosol] + H2O [cytosol] + Fe2+ [periplasm] => Fe2+ [cytosol] + GDP [cytosol] + H+ [cytosol] + Phosphate [cytosol]
   Genes: WP_066705530.1

105. Nickel transport out via antiport (periplasm) (NI2t4pp)
   Nickel [cytosol] + H+ [periplasm] + Potassium [periplasm] => H+ [cytosol] + Potassium [cytosol] + Nickel [periplasm]
   Genes: (WP_066705075.1 and WP_066705637.1 and WP_066709557.1 and WP_066709559.1) or (WP_066705075.1 and WP_066710658.1 and WP_066710660.1 and WP_066710662.1)

106. Zinc transport out via antiport (periplasm) (ZN2t4pp)
   Zinc [cytosol] + H+ [periplasm] + Potassium [periplasm] => H+ [cytosol] + Potassium [cytosol] + Zinc [periplasm]
   Genes: (WP_066705075.1 and WP_066705637.1 and WP_066709557.1 and WP_066709559.1) or (WP_066705075.1 and WP_066710658.1 and WP_066710660.1 and WP_066710662.1)

107. D-carnitine outward transport (H+ antiport) (CRNDt2rpp)
   D-Carnitine [periplasm] + H+ [periplasm] <=> D-Carnitine [cytosol] + H+ [cytosol]
   Genes: WP_066704254.1

108. L-carnitine/D-carnitine antiporter (periplasm) (CRNt8pp)
   D-Carnitine [cytosol] + L-Carnitine [periplasm] => L-Carnitine [cytosol] + D-Carnitine [periplasm]

109. Chromate transport via ABC system (periplasm) (CRO4abcpp)
   ATP [cytosol] + H2O [cytosol] + Chromate [periplasm] => ADP [cytosol] + H+ [cytosol] + Phosphate [cytosol] + Chromate [cytosol]
   Genes: WP_066709686.1 and WP_066709689.1 and WP_066709752.1 and WP_066710514.1

110. Chromate transport out via proton antiport (cytoplasm to periplasm) (CRO4t3pp)
   H+ [periplasm] + Chromate [cytosol] => H+ [cytosol] + Chromate [periplasm]
   Genes: WP_066706297.1 and WP_066706299.1

111. D-arabinose transport via proton symport (periplasm) (DARBt2rpp)
   H+ [periplasm] + D Arabinose [periplasm] => H+ [cytosol] + D Arabinose [cytosol]
   Genes: WP_066708989.1

112. D-arabinose transport via proton antiport (periplasm) (DARBt3ipp)
   H+ [periplasm] + D Arabinose [cytosol] => H+ [cytosol] + D Arabinose [periplasm]
   Genes: WP_066705684.1 or WP_066707984.1

113. Formate transport via proton symport (uptake only, periplasm) (FORt2pp)
   Formate [periplasm] + H+ [periplasm] => Formate [cytosol] + H+ [cytosol]
   Genes: WP_066705439.1

114. Formate transport via diffusion (cytoplasm to periplasm) (FORtppi)
   Formate [cytosol] => Formate [periplasm]
   Genes: WP_066705439.1

115. Indole transport via proton symport, irreversible (periplasm) (INDOLEt2pp)
   H+ [cytosol] + Indole [cytosol] => H+ [periplasm] + Indole [periplasm]
   Genes: WP_066710245.1 or (WP_066710245.1 and WP_066710247.1) or (WP_066703813.1 and WP_066710245.1 and WP_066710247.1)

116. Indole transport via proton symport, reversible (periplasm) (INDOLEt2rpp)
   H+ [periplasm] + Indole [periplasm] <=> H+ [cytosol] + Indole [cytosol]

117. Lactose transport via proton aniport (periplasm) (LCTSt3ipp)
   Lactose [cytosol] + H+ [periplasm] => H+ [cytosol] + Lactose [periplasm]
   Genes: WP_066707984.1

118. Lactose transport via proton symport (periplasm) (LCTStpp)
   H+ [periplasm] + Lactose [periplasm] <=> H+ [cytosol] + Lactose [cytosol]

119. Melibiose transport in via symport (periplasm) (MELIBt2pp)
   H+ [periplasm] + Melibiose [periplasm] => H+ [cytosol] + Melibiose [cytosol]

120. Melibiose transport in via antiport (periplasm) (MELIBt3ipp)
   Melibiose [cytosol] + H+ [periplasm] => H+ [cytosol] + Melibiose [periplasm]
   Genes: WP_066707984.1

121. L-threonine transport via ABC system (periplasm) (THRabcpp)
   ATP [cytosol] + H2O [cytosol] + L-Threonine [periplasm] => ADP [cytosol] + H+ [cytosol] + Phosphate [cytosol] + L-Threonine [cytosol]
   Genes: (WP_066702557.1 and WP_066702850.1 and WP_066704694.1 and WP_066704698.1 and WP_066709393.1) or (WP_066704694.1 and WP_066704696.1 and WP_066704698.1 and WP_066704700.1 and WP_066709393.1)

122. L-threonine efflux transport via proton antiport (periplasm) (THRt2pp)
   L-Threonine [cytosol] + H+ [periplasm] => H+ [cytosol] + L-Threonine [periplasm]
   Genes: WP_066707627.1